Riboflavin/FAD biosynthesis in Glaesserella parasuis SH0165

Genome GCF_000021885.1 (Gammaproteobacteria); 7 of 12 orthologous groups present.

- ribA, GTP cyclohydrolase II (COG0807; EC 3.5.4.25): HAPS_RS05530 (WP_015939637.1, 399 aa)
- RibD1, Diaminohydroxyphosphoribosylaminopyrimidine deaminase (COG0117; EC 3.5.4.26): HAPS_RS05520 (WP_010786214.1, 363 aa)
- RibD2, 5-amino-6-(5-phosphoribosylamino)uracil reductase (COG1985; EC 1.1.1.193): HAPS_RS05520 (WP_010786214.1, 363 aa)
- RibB, 3,4-dihydroxy-2-butanone 4-phosphate synthase (COG0108; EC 4.1.99.12): HAPS_RS05530 (WP_015939637.1, 399 aa)
- RibE, 6,7-dimethyl-8-ribityllumazine synthase (COG0054; EC 2.5.1.78): HAPS_RS05535 (WP_010786211.1, 153 aa)
- RibC, Riboflavin synthase (COG0307; EC 2.5.1.9): HAPS_RS05525 (WP_010786213.1, 214 aa)
- RibF1, FAD synthase (COG0196; EC 2.7.7.2): HAPS_RS04465 (WP_041603250.1, 315 aa)
Not found in this genome: gch3 (COG2429), ArfB (COG1402), RibCA (COG1731), RifK (COG1339), RibL (COG0615)
